Organism: Cariama cristata. Proteins placed by automatic annotation (unreviewed entries).

Member: L-serine-phosphatidylethanolamine phosphatidyltransferase (EC 2.7.8.29). Genes: N322_04470 (A0A091M7V5)
  a 1,2-diacyl-sn-glycero-3-phosphoethanolamine + L-serine = a 1,2-diacyl-sn-glycero-3-phospho-L-serine + ethanolamine [RHEA:27606]
  1-hexadecanoyl-2-(4Z,7Z,10Z,13Z,16Z,19Z-docosahexaenoyl)-sn-glycero-3-phosphoethanolamine + L-serine = 1-hexadecanoyl-2-(4Z,7Z,10Z,13Z,16Z,19Z-docosahexaenoyl)-sn-glycero-3-phosphoserine + ethanolamine [RHEA:41488]
  1-(1Z-octadecenyl)-2-(9Z-octadecenoyl)-sn-glycero-3-phosphoethanolamine + L-serine = 1-(1Z-octadecenyl)-2-(9Z-octadecenoyl)-sn-glycero-3-phospho-L-serine + ethanolamine [RHEA:41600]
  1-(1Z-octadecenyl)-2-(5Z,8Z,11Z,14Z- eicosatetraenoyl)-sn-glycero-3-phosphoethanolamine + L-serine = 1-(1Z-octadecenyl)-2-(5Z,8Z,11Z,14Z-eicosatetraenoyl)-sn-glycero-3-phospho-L-serine + ethanolamine [RHEA:41604]
  1-hexadecanoyl-2-(9Z-octadecenoyl)-sn-glycero-3-phosphoethanolamine + L-serine = 1-hexadecanoyl-2-(9Z-octadecenoyl)-sn-glycero-3-phospho-L-serine + ethanolamine [RHEA:41484]
  1-octadecanoyl-2-(5Z,8Z,11Z,14Z)-eicosatetraenoyl-sn-glycero-3-phosphoethanolamine + L-serine = 1-octadecanoyl-2-(5Z,8Z,11Z,14Z)-eicosatetraenoyl-sn-glycero-3-phosphoserine + ethanolamine [RHEA:41500]
  1-octadecanoyl-2-(4Z,7Z,10Z,13Z,16Z,19Z-docosahexaenoyl)-sn-glycero-3-phosphoethanolamine + L-serine = 1-octadecanoyl-2-(4Z,7Z,10Z,13Z,16Z,19Z-docosahexaenoyl)-sn-glycero-3-phosphoserine + ethanolamine [RHEA:41492]
  1-octadecanoyl-2-(9Z-octadecenoyl)-sn-glycero-3-phosphoethanolamine + L-serine = 1-octadecanoyl-2-(9Z-octadecenoyl)-sn-glycero-3-phospho-L-serine + ethanolamine [RHEA:40795]
  1-(1Z-octadecenyl)-2-(4Z,7Z,10Z,13Z,16Z,19Z-docosahexaenoyl)-sn-glycero-3-phosphoethanolamine + L-serine = 1-(1Z-octadecenyl)-2-(4Z,7Z,10Z,13Z,16Z,19Z-docosahexaenoyl)-sn-glycero-3-phospho-L-serine + ethanolamine [RHEA:41496]
Member: L-serine-phosphatidylethanolamine phosphatidyltransferase (EC 2.7.8.29). Genes: N322_02206 (A0A091M273)
  a 1,2-diacyl-sn-glycero-3-phosphoethanolamine + L-serine = a 1,2-diacyl-sn-glycero-3-phospho-L-serine + ethanolamine [RHEA:27606]
  a 1,2-diacyl-sn-glycero-3-phosphocholine + L-serine = a 1,2-diacyl-sn-glycero-3-phospho-L-serine + choline [RHEA:45088]

Pathway: phosphatidylserine biosynthesis (phospholipid metabolism) in Cariama cristata.
